CRISPR-Cas system in Paeniclostridium sordellii AM370

Genome GCF_002865995.1 (Clostridia); 1 of 46 orthologous groups present.

- Cas9, CRISPR-Cas system type-II protein Cas9 (COG3513): RSJ16_RS06240 (WP_101508452.1, 347 aa)
Not found in this genome: Cas3 (COG1203), Csm5 (COG1332), Cmr4 (COG1336), Csm3 (COG1337), Cas2 (COG1343), Cas10 (COG1353), Cmr1 (COG1367), Csm2 (COG1421), Cas4 (COG1468), Csx1 (COG1517), Cas1 (COG1518), Csm4 (COG1567), Cas6 (COG1583), Cmr6 (COG1604), Cas5 (COG1688), Cmr3 (COG1769), Cas7 (COG1857), Cas3 (COG2254), Cmr5 (COG3337), Csa3 (COG3415), Cas7 (COG3649), Csm6 (COG4006), Cas4 (COG4343), Cas6a (COG5551), Cas10d (COG5930), Cas12a (COG5931), Cas3f (COG5932), Cas5f (COG5933), Cas6e (COG5934), Cas6f (COG5935), Cas7f (COG5936), Cas8a4 (COG5937), Cas8b1 (COG5938), Cas8b2 (COG5939), Cas8b3 (COG5940), Cas8c (COG5941), Cas8e (COG5942), Cas8f (COG5943), Cas8g1 (COG5944), Csb1gr7 (COG5945), Csb5gr5 (COG5946), Csc1gr5 (COG5947), Csc2gr7 (COG5948), Cse2gr11 (COG5949), Csx10gr5 (COG5950)
